Organism: Populus trichocarpa
Source: PlantGSEA

Genes (1):
Potri.011G143100

Gene set: KEGG_RNA-BINDING_PROTEIN_WITH_SERINE-RICH_DOMAIN_1
RNA-binding protein with serine-rich domain 1
